Nucleocytoplasmic transport - Methanoculleus receptaculi
KEGG pathway mrc03013
Organism: Methanoculleus receptaculi (Prokaryotes > Archaea > Methanobacteriota > Methanoculleus)
The steps and any description are KEGG's general ones. This genome's genes are matched to them by orthology.
Class: Genetic Information Processing > Translation

The exchange of molecules between the nucleus and cytoplasm is mediated through nuclear pore complexes (NPCs) embedded in the nuclear envelope. The NPC is composed of highly conserved, distinct structural modules: the inner pore ring, the cytoplasmic and nuclear rings as well as the cytoplasmic filaments and the nuclear basket. Nuclear transport receptors (e.g. importins and exportins) mediate translocation of cargos through the NPC. Cargo proteins harbouring a nuclear export signal (NES) bind to exportins and Ran-GTP to form an export complex in the nucleoplasm. Nuclear export of bulk mRNA is provided by the non-karyopherin transport proteins TAP-p15 in a Ran-GTP-independent manner. Several EJC factors are known to function in mRNA export.

Genes:
tuf (R6Y96_09485): translation elongation factor EF-1 subunit alpha [K03231]
R6Y96_07625: 60S ribosomal export protein NMD3 [K07562]
